# Cell division > plastid division > plastidic peptidoglycan system > UDP-N-acetylmuramic acid pentapeptide formation > D-alanine:D-alanine ligase (DDL)

Organism: Spirodela polyrhiza
Source: MapMan bin assignment (MapMan store resource 545)

Genes assigned to this bin (1):
- spipo23g0044100

Identifier: 13.5.5.2.5
Parent bin: Cell division > plastid division > plastidic peptidoglycan system > UDP-N-acetylmuramic acid pentapeptide formation
